Organism: Liquorilactobacillus capillatus DSM 19910. Proteins placed by automatic annotation (unreviewed entries).

Sub-pathway: L-cysteine from L-serine
Step 1 of 2: serine O-acetyltransferase (EC 2.3.1.30). Genes: FC81_GL001683 (A0A0R1M7F9)
  L-serine + acetyl-CoA = O-acetyl-L-serine + CoA [RHEA:24560]
Step 2 of 2: cysteine synthase (EC 2.5.1.47). Genes: FC81_GL001093 (A0A0R1M1E5)
  O-acetyl-L-serine + hydrogen sulfide = L-cysteine + acetate [RHEA:14829]

Pathway: L-cysteine biosynthesis (amino-acid biosynthesis) in Liquorilactobacillus capillatus DSM 19910.
